A KEGG organism pathway
Organism: Tolumonas auensis (Prokaryotes > Bacteria > other Gammaproteobacteria > Tolumonas)
Projected from a reference pathway through KEGG orthologs, so not all of it need apply to this organism.

Reactions
1-Acyl-sn-glycerol 3-phosphate => Phosphatidate. Phosphatidate + CoA <=> 1-Acyl-sn-glycerol 3-phosphate + Acyl-CoA (R02241, EC 2.3.1.51). Catalysed by 1-acyl-sn-glycerol-3-phosphate acyltransferase: Tola_0464.
Glycerol => sn-Glycerol 3-phosphate. ATP + Glycerol <=> ADP + sn-Glycerol 3-phosphate (R00847, EC 2.7.1.30). Catalysed by glycerol kinase: Tola_0068.
Acyl phosphate + sn-Glycerol 3-phosphate => 1-Acyl-sn-glycerol 3-phosphate. Acyl phosphate + sn-Glycerol 3-phosphate <=> 1-Acyl-sn-glycerol 3-phosphate + Orthophosphate (R12241, EC 2.3.1.275). Catalysed by acyl phosphate:glycerol-3-phosphate acyltransferase: Tola_2667.
1,2-Diacyl-sn-glycerol => Phosphatidate. ATP + 1,2-Diacyl-sn-glycerol <=> ADP + Phosphatidate (R02240, EC 2.7.1.107). Catalysed by diacylglycerol kinase (ATP): Tola_1000.
Digalactosyl-diacylglycerol => 1,2-Diacyl-3-beta-D-galactosyl-sn-glycerol. Digalactosyl-diacylglycerol + H2O <=> 1,2-Diacyl-3-beta-D-galactosyl-sn-glycerol + D-Galactose (R04470, EC 3.2.1.22). Catalysed by alpha-galactosidase: Tola_2124; alpha-galactosidase: Tola_2117.
Glycerol <=> Glycerone. Glycerol + NAD+ <=> Glycerone + NADH + H+ (R01034, EC 1.1.1.6). Catalysed by glycerol dehydrogenase: Tola_1892.
D-Glycerate => 2-Phospho-D-glycerate. D-Glycerate + ATP <=> 2-Phospho-D-glycerate + ADP (R08572, EC 2.7.1.165). Catalysed by glycerate 2-kinase: Tola_2579.
Acyl-[acyl-carrier protein] => Acyl phosphate. Acyl-[acyl-carrier protein] + Orthophosphate <=> Acyl phosphate + Acyl-carrier protein (R12240, EC 2.3.1.274). Catalysed by phosphate acyltransferase: Tola_2195.

The pathway described above: Glycerolipid metabolism - Tolumonas auensis
KEGG pathway tau00561
Class: Metabolism > Lipid metabolism
